MapMan bin: Photosynthesis
Species: Cucumis sativus
Database: MapMan bin assignment (MapMan store resource 536)
Identifier: 1
Child terms with annotated genes: Photosynthesis > photophosphorylation (229); Photosynthesis > calvin cycle (43); Photosynthesis > photorespiration (28); Photosynthesis > CAM/C4 photosynthesis (6); Photosynthesis > carbon dioxide-bicarbonate interconversion (16)

Photosynthesis > photophosphorylation (229):
csav3_1g002410, csav3_1g002440, csav3_1g004470, csav3_1g005600, csav3_1g006050, csav3_1g007010, csav3_1g007920, csav3_1g010750, csav3_1g011330, csav3_1g014830, csav3_1g015100, csav3_1g015710, csav3_1g019610, csav3_1g028410, csav3_1g030840, csav3_1g032510, csav3_1g036560, csav3_1g037900, csav3_1g040810, csav3_1g041230, csav3_1g041580, csav3_1g043150, csav3_1g043710, csav3_1g044300, csav3_1g045680,
csav3_1g045890, csav3_1g046240, csav3_1g046260, csav3_1g046680, csav3_2g001270, csav3_2g002980, csav3_2g004030, csav3_2g004360, csav3_2g004910, csav3_2g008330, csav3_2g009240, csav3_2g009680, csav3_2g010090, csav3_2g010250, csav3_2g012500, csav3_2g013300, csav3_2g016630, csav3_2g025120, csav3_2g025190, csav3_2g027790, csav3_2g032160, csav3_3g000770, csav3_3g001110, csav3_3g002290, csav3_3g003430,
csav3_3g004330, csav3_3g005120, csav3_3g005480, csav3_3g005950, csav3_3g005970, csav3_3g006270, csav3_3g007570, csav3_3g008130, csav3_3g008160, csav3_3g008350, csav3_3g011780, csav3_3g012710, csav3_3g012890, csav3_3g013320, csav3_3g013420, csav3_3g016270, csav3_3g016820, csav3_3g016830, csav3_3g017320, csav3_3g018030, csav3_3g019210, csav3_3g019220, csav3_3g019580, csav3_3g019720, csav3_3g022840,
csav3_3g023260, csav3_3g025000, csav3_3g027490, csav3_3g027740, csav3_3g031580, csav3_3g032110, csav3_3g034730, csav3_3g042370, csav3_3g042410, csav3_3g043290, csav3_3g045770, csav3_3g046150, csav3_3g049310, csav3_4g000660, csav3_4g004370, csav3_4g006610, csav3_4g007520, csav3_4g007600, csav3_4g008970, csav3_4g009160, csav3_4g010120, csav3_4g013300, csav3_4g017550, csav3_4g023270, csav3_4g023550,
csav3_4g024440, csav3_4g026100, csav3_4g027240, csav3_4g027340, csav3_4g036020, csav3_4g037130, csav3_4g037740, csav3_5g005620, csav3_5g013710, csav3_5g014700, csav3_5g020220, csav3_5g024570, csav3_5g024930, csav3_5g025330, csav3_5g025740, csav3_5g026110, csav3_5g026220, csav3_5g026270, csav3_5g027180, csav3_5g028340, csav3_5g030270, csav3_5g030690, csav3_5g032010, csav3_5g033630, csav3_5g035360,
csav3_5g036960, csav3_5g038040, csav3_5g038340, csav3_5g039130, csav3_5g039350, csav3_5g040160, csav3_6g002740, csav3_6g004230, csav3_6g005050, csav3_6g005340, csav3_6g007780, csav3_6g007990, csav3_6g008350, csav3_6g012790, csav3_6g013250, csav3_6g013800, csav3_6g014140, csav3_6g018450, csav3_6g031060, csav3_6g034480, csav3_6g041600, csav3_6g041610, csav3_6g042430, csav3_6g042680, csav3_6g042720,
csav3_6g045680, csav3_6g047590, csav3_6g049050, csav3_6g049660, csav3_6g051520, csav3_6g051530, csav3_6g052210, csav3_6g053010, csav3_6g053190, csav3_7g000370, csav3_7g002620, csav3_7g004050, csav3_7g004300, csav3_7g005790, csav3_7g008250, csav3_7g008540, csav3_7g010090, csav3_7g010200, csav3_7g010230, csav3_7g022180, csav3_7g024130, csav3_7g027520, csav3_7g029440, csav3_7g030600, csav3_7g031880,
csav3_7g031890, csav3_7g033430, csav3_7g033530, csav3_ung203700, csav3_ung207830, csav3_ung207960, csav3_ung210150, yp_247579.1, yp_247582.1, yp_247583.1, yp_247584.1, yp_247585.1, yp_247586.1, yp_247587.1, yp_247592.1, yp_247593.1, yp_247594.1, yp_247595.1, yp_247596.1, yp_247598.1, yp_247599.1, yp_247600.1, yp_247602.1, yp_247603.1, yp_247604.1,
yp_247605.1, yp_247606.1, yp_247609.1, yp_247610.1, yp_247611.1, yp_247612.1, yp_247613.1, yp_247614.1, yp_247615.1, yp_247616.1, yp_247617.1, yp_247618.1, yp_247626.1, yp_247627.1, yp_247628.1, yp_247629.1, yp_247630.1, yp_247631.1, yp_247644.1, yp_247647.1, yp_247649.1, yp_247650.1, yp_247651.1, yp_247652.2, yp_247653.1,
yp_247654.1, yp_247655.1, yp_247656.1, yp_247660.1

Photosynthesis > calvin cycle (43):
- csav3_1g000830
- csav3_1g005660
- csav3_1g041320
- csav3_1g041580
- csav3_1g042820
- csav3_1g045560
- csav3_1g046240
- csav3_2g002870
- csav3_2g004240
- csav3_2g010860
- csav3_2g015280
- csav3_2g015630
- csav3_2g015690
- csav3_3g001220
- csav3_3g009790
- csav3_3g010440
- csav3_3g020110
- csav3_3g030440
- csav3_3g046470
- csav3_4g001210
- csav3_4g024270
- csav3_4g025880
- csav3_4g025890
- csav3_4g037480
- csav3_5g004930
- csav3_5g008270
- csav3_5g008880
- csav3_5g028690
- csav3_5g033630
- csav3_5g034360
- csav3_5g035850
- csav3_6g001300
- csav3_6g006270
- csav3_6g006710
- csav3_6g013500
- csav3_6g014140
- csav3_6g014770
- csav3_6g016610
- csav3_6g048750
- csav3_7g002430
- csav3_7g009990
- csav3_7g029960
- yp_247607.1

Photosynthesis > photorespiration (28):
csav3_1g010620, csav3_1g043170, csav3_1g044450, csav3_1g046250, csav3_2g011710, csav3_2g024880, csav3_2g025570, csav3_2g030460, csav3_3g009360, csav3_3g009430, csav3_3g009440, csav3_3g009450, csav3_3g015360, csav3_3g019180, csav3_3g030430, csav3_3g049390, csav3_4g007440, csav3_4g028640, csav3_6g000070, csav3_6g039090, csav3_6g044790, csav3_6g048160, csav3_6g051820, csav3_7g001060, csav3_7g032950,
csav3_7g033350, csav3_7g033380, csav3_7g033390

Photosynthesis > CAM/C4 photosynthesis (6):
csav3_2g012760, csav3_3g007460, csav3_3g012120, csav3_4g033150, csav3_5g028880, csav3_7g005670

Photosynthesis > carbon dioxide-bicarbonate interconversion (16):
csav3_3g037320, csav3_1g013870, csav3_6g039990, csav3_1g013860, csav3_1g013910, csav3_4g027720, csav3_3g042440, csav3_5g031570, csav3_4g014780, csav3_1g013890, csav3_2g030320, csav3_1g013850, csav3_3g036170, csav3_3g036160, csav3_3g036180, csav3_3g036150
